Other glycan degradation - Plantibacter flavus
KEGG pathway pflu00511
Organism: Plantibacter flavus (Prokaryotes > Bacteria > Actinomycetota > Plantibacter)
Projected from a reference pathway through KEGG orthologs, so not all of it need apply to this organism.
Only part of this genome's gene assignments is listed here.
Class: Metabolism > Glycan biosynthesis and metabolism

## Genes
* BWO91_01670: glycoside hydrolase [K01190; EC 3.2.1.23]
* BWO91_14165: hypothetical protein [K01190; EC 3.2.1.23]
* BWO91_01020: beta-N-acetylhexosaminidase [K12373; EC 3.2.1.52]
